A KEGG organism pathway
Organism: Bos javanicus (banteng) (Eukaryotes > Animals > Mammals > Artiodactyla)
Genes are placed on KEGG's reference pathway by orthology. The organism may not use every step.
Only part of this genome's gene assignments is listed here.

## Genes
  CDC34 (133251165): ubiquitin-conjugating enzyme E2 R [K02207; EC 2.3.2.23]
  UBE2R2 (133252929): ubiquitin-conjugating enzyme E2 R [K02207; EC 2.3.2.23]
  133235724: ubiquitin-large subunit ribosomal protein L40e [K02927]
  UBA52 (133250373): ubiquitin-large subunit ribosomal protein L40e [K02927]
  TRAF6 (133226980): TNF receptor-associated factor 6 [K03175; EC 2.3.2.27]
  133256875: TNF receptor-associated factor 6 [K03175; EC 2.3.2.27]
  UBA1 (133243248): ubiquitin-activating enzyme E1 [K03178; EC 6.2.1.45]
  CUL1 (133246598): cullin 1 [K03347]
  133246788: cullin 1 [K03347]
  ANAPC1 (133256644): anaphase-promoting complex subunit 1 [K03348]
  ANAPC2 (133257807): anaphase-promoting complex subunit 2 [K03349]
  CDC27 (133232601): anaphase-promoting complex subunit 3 [K03350]
  ANAPC5 (133228404): anaphase-promoting complex subunit 5 [K03352]
  CDC16 (133258666): anaphase-promoting complex subunit 6 [K03353]
  ANAPC7 (133228406): anaphase-promoting complex subunit 7 [K03354]
  ANAPC10 (133228555): anaphase-promoting complex subunit 10 [K03357]
  ANAPC11 (133232743): anaphase-promoting complex subunit 11 [K03358]
  CDC26 (133253182): anaphase-promoting complex subunit 12 [K03359]
  FBXW11 (133233420): F-box and WD-40 domain protein 1/11 [K03362]
  BTRC (133239310): F-box and WD-40 domain protein 1/11 [K03362]
  CDC20 (133244702): cell division cycle 20, cofactor of APC complex [K03363]
  CUL3 (133229772): cullin 3 [K03869]
  133239174: elongin-C [K03872]
  ELOC (133260541): elongin-C [K03872]
  ELOB (133238146): elongin-B [K03873]
  133238556: elongin-B [K03873]
  UBE2L3 (133229185): ubiquitin-conjugating enzyme E2 L3 [K04552; EC 2.3.2.23]
  UBE2J2 (133227956): ubiquitin-conjugating enzyme E2 J2 [K04554; EC 2.3.2.23]
  UBE2K (133250002): ubiquitin-conjugating enzyme (huntingtin interacting protein 2) [K04649; EC 2.3.2.23]
  SOCS1 (133238242): suppressor of cytokine signaling 1 [K04694]
  SOCS3 (133232803): suppressor of cytokine signaling 3 [K04696]
  PIAS1 (133255681): E3 SUMO-protein ligase PIAS1 [K04706; EC 2.3.2.-]
  CBL (133261841): E3 ubiquitin-protein ligase CBL [K04707; EC 2.3.2.27]
  XIAP (133243061): E3 ubiquitin-protein ligase XIAP [K04725; EC 2.3.2.27]
  WWP2 (133230372): NEDD4-like E3 ubiquitin-protein ligase WWP2 [K05630; EC 2.3.2.26]
  MDM2 (133247565): E3 ubiquitin-protein ligase Mdm2 [K06643; EC 2.3.2.27]
  MID1 (133242122): midline 1 [K08285; EC 2.3.2.27]
  UBC (133228746): ubiquitin B/C [K08770]
  UBB (133231439): ubiquitin B/C [K08770]
  STUB1 (133238035): STIP1 homology and U-box containing protein 1 [K09561; EC 2.3.2.27]
  PML (133234389): E3 SUMO-protein ligase PML [K10054; EC 2.3.2.-]
  FBXO2 (133227788): F-box protein 2 [K10099]
  RCHY1 (133249711): RING finger and CHY zinc finger domain-containing protein 1 [K10144; EC 2.3.2.27]
  FBXW7 (133228510): F-box and WD-40 domain protein 7 [K10260]
  FBXW8 (133228863): F-box and WD-40 domain protein 8 [K10264]
  UBE2G1 (133231960): ubiquitin-conjugating enzyme E2 G1 [K10575; EC 2.3.2.23]
  UBE2H (133246409): ubiquitin-conjugating enzyme E2 H [K10576; EC 2.3.2.23]
  UBE2I (133238070): ubiquitin-conjugating enzyme E2 I [K10577]
  UBE2M (133229825): ubiquitin-conjugating enzyme E2 M [K10579; EC 2.3.2.34]
  UBE2N (133247228): ubiquitin-conjugating enzyme E2 N [K10580; EC 2.3.2.23]
  UBE2Z (133232270): ubiquitin-conjugating enzyme E2 Z [K10585; EC 2.3.2.23]
  BIRC6 (133256870): baculoviral IAP repeat-containing protein 6 (apollon) [K10586; EC 2.3.2.23]
  UBE3B (133228973): ubiquitin-protein ligase E3 B [K10588; EC 2.3.2.26]
  UBE3C (133246706): ubiquitin-protein ligase E3 C [K10589; EC 2.3.2.26]
  TRIP12 (133230156): E3 ubiquitin-protein ligase TRIP12 [K10590; EC 2.3.2.26]
  UBR5 (133260657): E3 ubiquitin-protein ligase EDD1 [K10593; EC 2.3.2.26]
  HERC2 (133256553): E3 ubiquitin-protein ligase HERC2 [K10595; EC 2.3.2.26]
  UBE4B (133227810): ubiquitin conjugation factor E4 B [K10597; EC 2.3.2.27]
  PRPF19 (133241254): pre-mRNA-processing factor 19 [K10599; EC 2.3.2.27]
  SYVN1 (133241420): E3 ubiquitin-protein ligase synoviolin [K10601; EC 2.3.2.27]
  AIRE (133251072): autoimmune regulator [K10603]
  MGRN1 (133238886): E3 ubiquitin-protein ligase MGRN1 [K10604; EC 2.3.2.27]
  FANCL (133257035): E3 ubiquitin-protein ligase FANCL [K10606; EC 2.3.2.27]
  TRIM32 (133253219): tripartite motif-containing protein 32 [K10607; EC 2.3.2.27]
  TRIM37 (133231693): tripartite motif-containing protein 37 [K10608; EC 2.3.2.27]
  133252387: tripartite motif-containing protein 37 [K10608; EC 2.3.2.27]
  CUL4B (133242439): cullin 4 [K10609]
  CUL4A (133258640): cullin 4 [K10609]
  DDB1 (133241281): DNA damage-binding protein 1 [K10610]
  CUL7 (133236283): cullin 7 [K10613]
  133252547: cullin 7 [K10613]
  UBA3 (133235228): NEDD8-activating enzyme E1 [K10686; EC 6.2.1.64]
  ANAPC13 (133249956): anaphase-promoting complex subunit 13 [K12456]
  NEDD4L (133237784): E3 ubiquitin-protein ligase NEDD4-like [K13305; EC 2.3.2.26]
  133243344: baculoviral IAP repeat-containing protein 2/3 [K16060]
  BIRC3 (133261638): baculoviral IAP repeat-containing protein 2/3 [K16060]
  BIRC2 (133261639): baculoviral IAP repeat-containing protein 2/3 [K16060]
  BIRC7 (133258782): baculoviral IAP repeat-containing protein 7/8 [K16061]
  PIAS2 (133237711): E3 SUMO-protein ligase PIAS2 [K16063; EC 2.3.2.-]
  PIAS3 (133242486): E3 SUMO-protein ligase PIAS3 [K16064; EC 2.3.2.-]
  PIAS4 (133250872): E3 SUMO-protein ligase PIAS4 [K16065; EC 2.3.2.27]
  CBLC (133230740): E3 ubiquitin-protein ligase CBL-C [K22518; EC 2.3.2.27]
  ANAPC16 (133240643): anaphase-promoting complex subunit 16 [K25229]

The pathway described above: Ubiquitin mediated proteolysis - Bos javanicus (banteng)
KEGG pathway bjv04120
Class: Genetic Information Processing > Folding, sorting and degradation

Protein ubiquitination plays an important role in eukaryotic cellular processes. It mainly functions as a signal for 26S proteasome dependent protein degradation. The addition of ubiquitin to proteins being degraded is performed by a reaction cascade consisting of three enzymes, named E1 (ubiquitin activating enzyme), E2 (ubiquitin conjugating enzyme), and E3 (ubiquitin ligase). Each E3 has specificity to its substrate, or proteins to be targeted by ubiquitination. Many E3s are discovered in eukaryotes and they are classified into four types: HECT type, U-box type, single RING-finger type, and multi-subunit RING-finger type. Multi-subunit RING-finger E3s are exemplified by cullin-Rbx E3s and APC/C. They consist of a RING-finger-containing subunit (RBX1 or RBX2) that functions to bind E2s, a scaffold-like cullin molecule, adaptor proteins, and a target recognizing subunit that binds substrates.
